# Pyruvate metabolism - Candidatus Phytoplasma australasiaticum subsp. australasiaticum
KEGG pathway pphs00620
Organism: Candidatus Phytoplasma australasiaticum subsp. australasiaticum (Prokaryotes > Bacteria > Mycoplasmatota > Phytoplasma)
Derived from the reference map by orthology, which does not show that the pathway is active here.
Only part of this genome's gene assignments is listed here.
Class: Metabolism > Carbohydrate metabolism

## Pyruvate oxidation, pyruvate => acetyl-CoA (module M00307, complete in this genome)
1) Pyruvate + Thiamin diphosphate => 2-(alpha-Hydroxyethyl)thiamine diphosphate. Pyruvate + Thiamin diphosphate <=> 2-(alpha-Hydroxyethyl)thiamine diphosphate + CO2 (R00014, EC 1.2.4.1). Catalysed by pyruvate dehydrogenase E1 component subunit alpha: pdhA (H7685_002130); pyruvate dehydrogenase E1 component subunit beta: H7685_002125.
2) 2-(alpha-Hydroxyethyl)thiamine diphosphate + Enzyme N6-(lipoyl)lysine <=> [Dihydrolipoyllysine-residue acetyltransferase] S-acetyldihydrolipoyllysine + Thiamin diphosphate (R03270, EC 1.2.4.1). Catalysed by pyruvate dehydrogenase E1 component subunit alpha: pdhA; pyruvate dehydrogenase E1 component subunit beta: H7685_002125.
3) [Dihydrolipoyllysine-residue acetyltransferase] S-acetyldihydrolipoyllysine <=> Acetyl-CoA + Enzyme N6-(dihydrolipoyl)lysine. Acetyl-CoA + Enzyme N6-(dihydrolipoyl)lysine <=> CoA + [Dihydrolipoyllysine-residue acetyltransferase] S-acetyldihydrolipoyllysine (R02569, EC 2.3.1.12). Catalysed by pyruvate dehydrogenase E2 component (dihydrolipoyllysine-residue acetyltransferase): H7685_002115.
Alternative to steps 1-3: Pyruvate => Acetyl-CoA. Pyruvate + CoA + NAD+ <=> Acetyl-CoA + CO2 + NADH + H+ (R00209, EC 1.2.1.104). Catalysed by pyruvate dehydrogenase E1 component subunit alpha: pdhA; pyruvate dehydrogenase E1 component subunit beta: H7685_002125; dihydrolipoyl dehydrogenase: lpdA (H7685_002110); pyruvate dehydrogenase E2 component (dihydrolipoyllysine-residue acetyltransferase): H7685_002115.
4) Enzyme N6-(dihydrolipoyl)lysine <=> Enzyme N6-(lipoyl)lysine. Enzyme N6-(dihydrolipoyl)lysine + NAD+ <=> Enzyme N6-(lipoyl)lysine + NADH + H+ (R07618, EC 1.8.1.4). Catalysed by dihydrolipoyl dehydrogenase: lpdA.

## Phosphate acetyltransferase-acetate kinase pathway, acetyl-CoA => acetate (module M00579, complete in this genome)
1) Acetyl-CoA <=> Acetyl phosphate. Acetyl-CoA + Orthophosphate <=> CoA + Acetyl phosphate (R00230, EC 2.3.1.8). Catalysed by putative phosphotransacetylase: pduL (H7685_002315).
2) Acetyl phosphate <=> Acetate. ATP + Acetate <=> ADP + Acetyl phosphate (R00315, EC 2.7.2.1). Catalysed by acetate kinase: H7685_001815.

## Further reactions
Phosphoenolpyruvate => Pyruvate. ATP + Pyruvate <=> ADP + Phosphoenolpyruvate (R00200, EC 2.7.1.40). Catalysed by pyruvate kinase: pyk (H7685_002135).
(S)-Malate <=> Pyruvate. (S)-Malate + NAD+ <=> Pyruvate + CO2 + NADH + H+ (R00214, EC 1.1.1.38). Catalysed by malate dehydrogenase (oxaloacetate-decarboxylating): H7685_001875.
Phosphoenolpyruvate => Pyruvate. Nucleoside triphosphate + Pyruvate <=> NDP + Phosphoenolpyruvate (R02320, EC 2.7.1.40). Catalysed by pyruvate kinase: pyk.

## Modules complete in this genome
Phosphate acetyltransferase-acetate kinase pathway, acetyl-CoA => acetate (M00579)
Pyruvate oxidation, pyruvate => acetyl-CoA (M00307)
